A KEGG organism pathway
Organism: Plecotus auritus (brown big-eared bat)
Genes are placed on KEGG's reference pathway by orthology. The organism may not use every step.
Only part of this genome's gene assignments is listed here.

Reactions:
L-Methionine => S-Adenosyl-L-methionine. Orthophosphate + Diphosphate + S-Adenosyl-L-methionine <=> ATP + L-Methionine + H2O (R00177, EC 2.5.1.6). Catalysed by S-adenosylmethionine synthetase: MAT1A (308234486), MAT2B (308251017), MAT2A (308256047).

Name of this pathway: Biosynthesis of various plant secondary metabolites - Plecotus auritus (brown big-eared bat)
KEGG pathway pots00999
Class: Metabolism > Biosynthesis of other secondary metabolites
